Trehalose biosynthesis in Phyllobacterium bourgognense

Class: Glycan biosynthesis. Proteins placed by automatic annotation (unreviewed entries).

Member: trehalose-phosphatase (EC 3.1.3.12). Genes: C7476_116103 (A0A368YJR8)
  alpha,alpha-trehalose 6-phosphate + H2O = alpha,alpha-trehalose + phosphate [RHEA:23420]
